Chloroalkane and chloroalkene degradation in Listeria ivanovii (strain ATCC BAA-678 / PAM 55)
Subsystem of Path2Models BMID000000140283, a genome-scale metabolic model of Listeria ivanovii (strain ATCC BAA-678 / PAM 55). It holds 2 reactions and 1 gene.
The model assigns no subsystems; reactions are grouped by the KEGG pathway of their KEGG reaction, so a group may be only a fragment of its pathway. Arrows are two-way because the pipeline did not curate directions.

1. trans-3-Chloro-2-propene-1-ol:NAD+ oxidoreductase (MNXR15972_i), EC 1.1.1.1
   H(+) + NADH(2-) + trans-3-Chloroallyl aldehyde <-> 3-chloroprop-2-en-1-ol + NAD(+)  (intracellular)
   Genes: LIV_1600
   KEGG R05233

2. cis-3-chloro-2-propene-1-ol:NAD+ oxidoreductase (MNXR15973_i), EC 1.1.1.1
   H(+) + NADH(2-) + cis-3-Chloroallyl aldehyde <-> cis-3-chloroprop-2-en-1-ol + NAD(+)  (intracellular)
   Genes: LIV_1600
   KEGG R05234